Target: Taf7l
Organism: Rattus norvegicus (translated from human by orthology)
Evidence: text mining, prediction, high-throughput screens or automatic expansion of pathway diagrams; not curated as such by hand
Identifier: A0A8I5ZWV0

Text-mined or predicted regulation:
- Tbpl1 induces transcription of Taf7l [ExTRI; PMID 24082143]
- Transcription factors without a cited paper, each regulates transcription of Taf7l: A0A8I5ZMQ8, Gata2 [PAZAR, DoRothEA confidence D]; Mitf [JASPAR, PAZAR, DoRothEA confidence C]